Tryptophan metabolism in Mycolicibacterium senegalense
Subsystem of 451644.16 (emmamglass/ProbioticsAndWomensHealth), a genome-scale metabolic model of Mycolicibacterium senegalense. It holds 19 reactions and 56 genes.
The model file names no subsystems; reactions are grouped by the subsystem or pathway that their identifiers have in BiGG, VMH, KEGG or MetaCyc, so a group may be only a fragment of its pathway.
Identifiers like micc:AUP74_02000 are KEGG genes, often of other species, which seem to stand in for this genome's matching genes.

- O2 + Tryptamine + H2O -> NH3 + H2O2 + Indoleacetaldehyde in the cytosol. Tryptamine:Oxygen Oxidoreductase(Deaminating) (EC 1.4.3.22, 1.4.3.4, 1.4.3.6), encoded by micc:AUP74_02000 or mft:XA26_34530 or mft:XA26_20340 or sgs:AVL59_19600 or mmal:CKJ54_00815.
- H2O + NAD + Indoleacetaldehyde <-> Indoleacetate + NADH + 2 H+ in the cytosol. Indole-3-acetaldehyde:NAD+ oxidoreductase (EC 1.2.1.3), encoded by mft:XA26_02710 or bxe:Bxe_B1418 or myv:G155_20525 or mft:XA26_07870 or sld:T261_0279 or myv:G155_12000 or bxe:Bxe_A0172 or rop:ROP_pROB01-04030 or rhod:AOT96_30700 or myv:G155_01350 or mjd:JDM601_0095 or myv:G155_20475 or myv:G155_05120 or mit:OCO_33880 or myv:G155_10815 or mft:XA26_18070 or mft:XA26_28610.
- Indolepyruvate + H+ <-> CO2 + Indoleacetaldehyde in the cytosol. Indolepyruvate Decarboxylase (EC 4.1.1.43, 4.1.1.74), encoded by cem:LH23_22180.
- Serotonin + H2O + O2 -> 5-Hydroxyindoleacetaldehyde + NH3 + H2O2 in the cytosol. Serotonin Oxidase (EC 1.4.3.4), encoded by micc:AUP74_02000 or mft:XA26_34530 or mft:XA26_20340 or sgs:AVL59_19600 or mmal:CKJ54_00815.
- H2O + NAD + 5-Hydroxyindoleacetaldehyde <-> 5-Hydroxyindoleacetate + NADH + 2 H+ in the cytosol. 5-Hydroxyindoleacetaldehyde:NAD+ oxidoreductase (EC 1.2.1.3), encoded by mft:XA26_02710 or bxe:Bxe_B1418 or myv:G155_20525 or mft:XA26_07870 or sld:T261_0279 or myv:G155_12000 or bxe:Bxe_A0172 or rop:ROP_pROB01-04030 or rhod:AOT96_30700 or myv:G155_01350 or mjd:JDM601_0095 or myv:G155_20475 or myv:G155_05120 or mit:OCO_33880 or myv:G155_10815 or mft:XA26_18070 or mft:XA26_28610.
- 3-Hydroxykynurenamine + O2 -> Quinoline-4,8-diol + NH3 + H2O2 in the cytosol. 3-Hydroxykynurenamine:Oxygen Oxidoreductase(Deaminating)(Flavin-Containing) (EC 1.4.3.4), encoded by micc:AUP74_02000 or mft:XA26_34530 or mft:XA26_20340 or sgs:AVL59_19600 or mmal:CKJ54_00815.
- 5-Hydroxykynurenamine + O2 -> Quinoline-4,6-diol + NH3 + H2O2 in the cytosol. 5-Hydroxykynurenamine:Oxygen Oxidoreductase(Deaminating)(Flavin-Containing) (EC 1.4.3.4), encoded by micc:AUP74_02000 or mft:XA26_34530 or mft:XA26_20340 or sgs:AVL59_19600 or mmal:CKJ54_00815.
- 3-Hydroxy-L-kynurenine + H2O -> L-Alanine + 3-Hydroxyanthranilate + H+ in the cytosol. 3-Hydroxy-L-kynurenine hydrolase (EC 3.7.1.3), encoded by sxi:SXIM_28820.
- 4 O2 + 2 3-Hydroxyanthranilate -> 2 O2- + Cinnavalininate + 2 H2O2 + 2 H+ in the cytosol. Hydorogen-peroxide:hydrogen-peroxide oxidoreductase (EC 1.11.1.21, 1.11.1.6), encoded by mft:XA26_28820 or rsa:RSal33209_0845 or mft:XA26_32250 or mft:XA26_16330 or myv:G155_28535 or age:AA314_05114.
- Indole-3-acetamide + H2O -> NH3 + Indoleacetate in the cytosol. Indole Acetamide Hydrolase (EC 3.5.1.4), encoded by lagg:B0E33_10030 or mft:XA26_24510 or myv:G155_16025 or myv:G155_02090 or myv:G155_19135 or mft:XA26_15090 or vei:Veis_0353 or fbt:D770_25305.
- 2-Amino-3-carboxymuconate semialdehyde + H+ -> 2-Aminomuconate semialdehyde + CO2 in the cytosol. 2-Amino-3-carboxymuconate semialdehyde carboxy-lyase (EC 4.1.1.45), encoded by myv:G155_18745 or cee:CENDO_03475 or pmad:BAY61_11515 or sti:Sthe_0108 or star:G3545_24895 or sld:T261_7860 or mcht:MCHIJ_22530 or bpx:BUPH_00403 or nre:BES08_20325.
- o-Aminomuconate + H2O -> 4-Oxalocrotonate + NH3 in the cytosol. 2-Aminomuconate Aminohydrolase (EC 3.5.99.5), encoded by lrz:BJI69_00890 or pter:C2L65_38895 or aba:Acid345_0684 or sufl:FIL70_14010.
- 5-Hydroxy-N-formylkynurenine + H2O <-> 5-Hydroxykynurenine + Formate + H+ in the cytosol. Aryl-formylamine amidohydrolase (EC 3.5.1.9), encoded by boj:CBF45_12455 or kgy:EHF36_12685 or acry:AC20117_21255.
- H2O + N-Formylkynurenine <-> Formate + H+ + L-Kynurenine in the cytosol. Arylformamidase (EC 3.5.1.9), encoded by boj:CBF45_12455 or kgy:EHF36_12685 or acry:AC20117_21255.
- Formylanthranilate + H2O <-> Formate + H+ + Anthranilate in the cytosol. N-Formylanthranilate amidohydrolase (EC 3.5.1.9), encoded by boj:CBF45_12455 or kgy:EHF36_12685 or acry:AC20117_21255.
- L-Kynurenine + H2O -> Anthranilate + L-Alanine + H+ in the cytosol. L-Kynurenine hydrolase (EC 3.7.1.3), encoded by sxi:SXIM_28820.
- NAD + CoA + 2-Oxoadipate <-> NADH + CO2 + Glutaryl-CoA in the cytosol. 2-Oxoadipate Dehydrogenase Complex (EC 1.2.4.2, 1.8.1.4, 2.3.1.61), encoded by gob:Gobs_4170.
- O2 + L-Tryptophan -> N-Formylkynurenine in the cytosol. L-tryptophan:oxygen 2,3-oxidoreductase (decyclizing) (EC 1.13.11.11, 1.13.11.52), encoded by salb:XNR_5880.
- N-Formylkynurenine + H2O -> Formylanthranilate + L-Alanine + H+ in the cytosol. Formylkynurenine hydrolase (EC 3.7.1.3), encoded by sxi:SXIM_28820.